# Aminobenzoate degradation - Mycobacterium shigaense
KEGG pathway mshg00627
Organism: Mycobacterium shigaense (Prokaryotes > Bacteria > Actinomycetota > Mycobacterium)
Genes are placed on KEGG's reference pathway by orthology. The organism may not use every step.
Class: Metabolism > Xenobiotics biodegradation and metabolism

Reactions:
- Benzoyl phosphate => Benzoate. Benzoyl phosphate + H2O <=> Benzoate + Orthophosphate (R01421, EC 3.6.1.7). Catalysed by acylphosphatase: acyP (MSG_01640).
- Hydroxylaminobenzene => 2-Aminophenol. 2-Aminophenol <=> Hydroxylaminobenzene (R05383, EC 5.4.4.1). Catalysed by (hydroxyamino)benzene mutase: hab (MSG_01030).
- Crotonoyl-CoA => (S)-3-Hydroxybutanoyl-CoA. (S)-3-Hydroxybutanoyl-CoA <=> Crotonoyl-CoA + H2O (R03026, EC 4.2.1.17). Catalysed by enoyl-CoA hydratase: echA8 (MSG_03954), echA14 (MSG_03508), echA12 (MSG_02143), echA17 (MSG_01516).
- Thiobenzamide => Thiobenzamide S-oxide. Thiobenzamide + Oxygen + NADPH + H+ <=> Thiobenzamide S-oxide + NADP+ + H2O (R07836, EC 1.14.13.-). Catalysed by monooxygenase: ethA (MSG_04913).
- Thiobenzamide S-oxide => Thiobenzamide S,S-dioxide. Thiobenzamide S-oxide + NADPH + H+ + Oxygen <=> Thiobenzamide S,S-dioxide + NADP+ + H2O (R07837, EC 1.14.13.-). Catalysed by monooxygenase: ethA.
- Benzamide => Benzoate. Benzamide + H2O <=> Benzoate + Ammonia (R05590, EC 3.5.1.4). Catalysed by amidase: amiB2 (MSG_03732), amiA2 (MSG_03357), MSG_04336, amiC (MSG_01684).
